# Multi-process regulation > phosphatidylinositol and inositol phosphate system > degradation > myo-inositol-1-phosphate phosphatase

Organism: Triticum aestivum
Source: MapMan bin assignment (PLAZA 5.0)

Genes assigned to this bin (3):
- LOC123086122 (inositol monophosphatase 3)
- LOC100415843 (inositol monophosphatase 3)
- LOC123097129 (inositol monophosphatase 3)

Identifier: 27.5.2.1
Parent bin: Multi-process regulation > phosphatidylinositol and inositol phosphate system > degradation
